Chloroalkane and chloroalkene degradation - Desulfosporosinus acidiphilus
KEGG pathway dai00625
Organism: Desulfosporosinus acidiphilus (Prokaryotes > Bacteria > Clostridia > Desulfosporosinus)
The steps and any description are KEGG's general ones. This genome's genes are matched to them by orthology.
Class: Metabolism > Xenobiotics biodegradation and metabolism

## Reactions
  Chloroacetaldehyde => Chloroacetic acid. Chloroacetaldehyde + NAD+ + H2O <=> Chloroacetic acid + NADH + H+ (R05286, EC 1.2.1.3). Catalysed by aldehyde dehydrogenase (NAD+): Desaci_3591.
  trans-3-Chloro-2-propene-1-ol => trans-3-Chloroallyl aldehyde. trans-3-Chloro-2-propene-1-ol + NAD+ <=> trans-3-Chloroallyl aldehyde + NADH + H+ (R05233, EC 1.1.1.1). Catalysed by alcohol dehydrogenase: Desaci_2699.
  trans-3-Chloroallyl aldehyde => trans-3-Chloroacrylic acid. trans-3-Chloroallyl aldehyde + H2O <=> trans-3-Chloroacrylic acid + 2 H+ (R05237, EC 1.2.1.3). Catalysed by aldehyde dehydrogenase (NAD+): Desaci_3591.
  cis-3-Chloro-2-propene-1-ol => cis-3-Chloroallyl aldehyde. cis-3-Chloro-2-propene-1-ol + NAD+ <=> cis-3-Chloroallyl aldehyde + NADH + H+ (R05234, EC 1.1.1.1). Catalysed by alcohol dehydrogenase: Desaci_2699.
  cis-3-Chloroallyl aldehyde => cis-3-Chloroacrylic acid. cis-3-Chloroallyl aldehyde + H2O <=> cis-3-Chloroacrylic acid + 2 H+ (R05238, EC 1.2.1.3). Catalysed by aldehyde dehydrogenase (NAD+): Desaci_3591.
  Acetylene => Ethylene. Acetylene + Reduced ferredoxin + 2 H+ + ATP + H2O <=> Ethylene + Oxidized ferredoxin + ADP + Orthophosphate (R05496, EC 1.18.6.1). Catalysed by nitrogenase molybdenum-iron protein alpha chain: Desaci_4035; nitrogenase iron protein NifH: Desaci_4036; nitrogenase molybdenum-iron protein beta chain: Desaci_4034.
